Organism: Spirodela polyrhiza
Source: MapMan bin assignment (MapMan store resource 545)

Genes assigned to this bin (1):
- spipo24g0020400

MapMan bin: RNA biosynthesis > DNA-dependent RNA polymerase complexes > RNA polymerase IV complex > subunit NRPD3
Identifier: 15.1.4.3
Parent bin: RNA biosynthesis > DNA-dependent RNA polymerase complexes > RNA polymerase IV complex
